# Monobactam biosynthesis - Pseudomonas muyukensis
KEGG pathway pmuy00261
Organism: Pseudomonas muyukensis (Prokaryotes > Bacteria > other Gammaproteobacteria > Pseudomonas)
Derived from the reference map by orthology, which does not show that the pathway is active here.
Class: Metabolism > Biosynthesis of other secondary metabolites

Monobactams are beta-lactam antibiotics containing a monocyclic beta-lactam nucleus, which is structurally different from penicillin and cephalosporin core structures with another fused ring. This diagram shows biosynthesis of nocardicin A, a naturally occurring monobactam, via the pentapeptide formed by condensation of L-4-hydroxyphenylglycine (L-pHPG), L-arginine and L-serine. Other naturally occurring monobactams are also shown but the biosynthetic pathway is not yet fully characterized. Sulfazecin and other 3-aminomonobactamic acid derivatives are derived from serine or threonine, and tabtoxinine-beta-lactam is a phytotoxin. Aztreonam, a synthetic monobactam originally isolated as SQ 26,180 from Chromobacterium violaceum, is the first clinically used monobactam.

Reactions
L-4-Hydroxyphenylglycine + L-Arginine + L-Serine => Nocardicin G. 5 ATP + 3 L-4-Hydroxyphenylglycine + L-Arginine + L-Serine + H2O <=> 5 AMP + 5 Diphosphate + Nocardicin G + L-4-Hydroxyphenylglycyl-L-arginine (R10880). Catalysed by MbtH protein: KSS95_17490.
L-Aspartate => 4-Phospho-L-aspartate. ATP + L-Aspartate <=> ADP + 4-Phospho-L-aspartate (R00480, EC 2.7.2.4). Catalysed by aspartate kinase: KSS95_20280.
Sulfate => Adenylyl sulfate. ATP + Sulfate <=> Diphosphate + Adenylyl sulfate (R00529, EC 2.7.7.4). Catalysed by bifunctional enzyme CysN/CysC: cysN (KSS95_07555); sulfate adenylyltransferase subunit 2: cysD (KSS95_07550).
Pyruvate + L-Aspartate 4-semialdehyde => (2S,4S)-4-Hydroxy-2,3,4,5-tetrahydrodipicolinate. L-Aspartate 4-semialdehyde + Pyruvate <=> (2S,4S)-4-Hydroxy-2,3,4,5-tetrahydrodipicolinate + H2O (R10147, EC 4.3.3.7). Catalysed by 4-hydroxy-tetrahydrodipicolinate synthase: KSS95_13580, dapA (KSS95_21135).
(2S,4S)-4-Hydroxy-2,3,4,5-tetrahydrodipicolinate => 2,3,4,5-Tetrahydrodipicolinate. 2,3,4,5-Tetrahydrodipicolinate + NAD+ + H2O <=> (2S,4S)-4-Hydroxy-2,3,4,5-tetrahydrodipicolinate + NADH + H+ (R04198, EC 1.17.1.8). Catalysed by 4-hydroxy-tetrahydrodipicolinate reductase: dapB (KSS95_06445).
(2S,4S)-4-Hydroxy-2,3,4,5-tetrahydrodipicolinate => 2,3,4,5-Tetrahydrodipicolinate. 2,3,4,5-Tetrahydrodipicolinate + NADP+ + H2O <=> (2S,4S)-4-Hydroxy-2,3,4,5-tetrahydrodipicolinate + NADPH + H+ (R04199, EC 1.17.1.8). Catalysed by 4-hydroxy-tetrahydrodipicolinate reductase: dapB.
Tabtoxinine-beta-lactam => N1-Acetyl-tabtoxinine-beta-lactam. Acetyl-CoA + Tabtoxinine-beta-lactam <=> CoA + N1-Acetyl-tabtoxinine-beta-lactam (R10893, EC 2.3.1.-). Catalysed by acetyltransferase: KSS95_05765.

Other genes on the map
asd (KSS95_10575): aspartate-semialdehyde dehydrogenase [K00133; EC 1.2.1.11]
